Pentose and glucuronate interconversion in Micromonospora robiginosa

Class: Carbohydrate metabolism. Proteins placed by automatic annotation (unreviewed entries).

Member: glucuronate isomerase (EC 5.3.1.12). Genes: uxaC (H1D33_23320, A0A7L6B2Q3)
  D-glucuronate = D-fructuronate [RHEA:13049]
  aldehydo-D-galacturonate = keto-D-tagaturonate [RHEA:27702]
